AGORA2 Odoribacter splanchnicus ERR1203973: Histidine metabolism
Organism: Odoribacter splanchnicus ERR1203973
13 reactions and 12 genes.
Reactions are grouped by the subsystem they have in other AGORA2 strains.

1. ATP phosphoribosyltransferase (ATPPRT), EC 2.4.2.17
   ATP + 5-Phospho-alpha-D-ribose 1-diphosphate -> Diphosphate + 1-(5-Phosphoribosyl)-ATP  (cytoplasm)
   Genes: ERR1203973.contigs.RAST.CDS.908
   MetaNetX MNXR68424

2. phosphoribosyl-ATP pyrophosphatase (PRATPP), EC 3.6.1.31
   H2O + 1-(5-Phosphoribosyl)-ATP -> H+ + Diphosphate + 1-(5-Phosphoribosyl)-AMP  (cytoplasm)
   Genes: ERR1203973.contigs.RAST.CDS.901 and ERR1203973.contigs.RAST.CDS.901
   MetaNetX MNXR4426

3. phosphoribosyl-AMP cyclohydrolase (PRAMPC), EC 3.5.4.19
   H2O + 1-(5-Phosphoribosyl)-AMP -> 1-(5-Phosphoribosyl)-5-[(5-phosphoribosylamino)methylideneamino]imidazole-4-carboxamide  (cytoplasm)
   Genes: ERR1203973.contigs.RAST.CDS.901 and ERR1203973.contigs.RAST.CDS.901
   MetaNetX MNXR4424

4. 1-(5-phosphoribosyl)-5-[(5-phosphoribosylamino)methylideneamino)imidazole-4-carboxamide isomerase (PRMICI), EC 5.3.1.16
   1-(5-Phosphoribosyl)-5-[(5-phosphoribosylamino)methylideneamino]imidazole-4-carboxamide <-> 5-[(5-phospho-1-deoxyribulos-1-ylamino)methylideneamino]-1-(5-phosphoribosyl)imidazole-4-carboxamide  (cytoplasm)
   Genes: ERR1203973.contigs.RAST.CDS.903
   MetaNetX MNXR4439

5. Imidazole-glycerol-3-phosphate synthase (IG3PS), EC 2.4.2.-
   L-glutamine + 5-[(5-phospho-1-deoxyribulos-1-ylamino)methylideneamino]-1-(5-phosphoribosyl)imidazole-4-carboxamide -> 5-Amino-1-(5-Phospho-D-ribosyl)imidazole-4-carboxamide + D-erythro-1-(Imidazol-4-yl)glycerol 3-phosphate + L-glutamate + H+  (cytoplasm)
   Genes: ERR1203973.contigs.RAST.CDS.902 and ERR1203973.contigs.RAST.CDS.904
   MetaNetX MNXR31741

6. imidazoleglycerol-phosphate dehydratase (IGPDH), EC 4.2.1.19
   D-erythro-1-(Imidazol-4-yl)glycerol 3-phosphate -> H2O + 3-(Imidazol-4-yl)-2-oxopropyl phosphate  (cytoplasm)
   Genes: ERR1203973.contigs.RAST.CDS.905
   MetaNetX MNXR3090

7. Histidinol-phosphate aminotransferase (EC 2.6.1.9) (HSTPTr)
   2-Oxoglutarate + L-Histidinol phosphate <-> L-glutamate + 3-(Imidazol-4-yl)-2-oxopropyl phosphate  (cytoplasm)
   Genes: ERR1203973.contigs.RAST.CDS.906 and ERR1203973.contigs.RAST.CDS.1875
   MetaNetX MNXR31722

8. histidinol-phosphatase (HISTP), EC 3.1.3.15
   H2O + L-Histidinol phosphate -> L-Histidinol + phosphate  (cytoplasm)
   Genes: ERR1203973.contigs.RAST.CDS.905
   MetaNetX MNXR2969

9. L-histidinol:NAD+ oxidoreductase (HISTDOX)
   L-Histidinol + NAD+ <-> H+ + L-Histidinal + NADH  (cytoplasm)
   Genes: ERR1203973.contigs.RAST.CDS.907
   MetaNetX MNXR58251

10. L-histidinal:NAD+ oxidoreductase (HISTLOX)
   H2O + L-Histidinal + NAD+ -> 2 H+ + L-histidine + NADH  (cytoplasm)
   Genes: ERR1203973.contigs.RAST.CDS.907
   MetaNetX MNXR59227

11. Histidase (HISD), EC 4.3.1.3
   L-histidine -> Ammonium + Urocanate  (cytoplasm)
   Genes: ERR1203973.contigs.RAST.CDS.1395
   MetaNetX MNXR83116

12. Urocanase (URCN), EC 4.2.1.49
   H2O + Urocanate -> 4-Imidazolone-5-propanoate  (cytoplasm)
   Genes: ERR1203973.contigs.RAST.CDS.2164
   KEGG R02914; MetaNetX MNXR105150

13. Imidazolonepropionase (IZPN), EC 3.5.2.7
   4-Imidazolone-5-propanoate + H2O -> N-Formimidoyl-L-glutamate + H+  (cytoplasm)
   Genes: ERR1203973.contigs.RAST.CDS.1173
   Rhea 23663; KEGG R02288; MetaNetX MNXR100896

Genes: ERR1203973.contigs.RAST.CDS.908, ERR1203973.contigs.RAST.CDS.1395, ERR1203973.contigs.RAST.CDS.907, ERR1203973.contigs.RAST.CDS.905, ERR1203973.contigs.RAST.CDS.906, ERR1203973.contigs.RAST.CDS.1875, ERR1203973.contigs.RAST.CDS.902, ERR1203973.contigs.RAST.CDS.904, ERR1203973.contigs.RAST.CDS.1173, ERR1203973.contigs.RAST.CDS.901, ERR1203973.contigs.RAST.CDS.903, ERR1203973.contigs.RAST.CDS.2164